IMP biosynthesis via salvage pathway in Leishmania infantum

Class: Purine metabolism. Proteins placed by automatic annotation (unreviewed entries).

Sub-pathway: IMP from hypoxanthine
Step 1 of 1: hypoxanthine phosphoribosyltransferase (EC 2.4.2.8). Genes: HGPRT (LINJ_21_0980, E9AGU6), HGPRT (Q1PC47), A0A0B4UL78
  IMP + diphosphate = hypoxanthine + 5-phospho-alpha-D-ribose 1-diphosphate [RHEA:17973]

Not placed at a step:
Other members. Genes: LINJ_35_4860 (A4IC17)
